RNA biosynthesis > transcriptional regulation > C2C2 transcription factor superfamily > transcription factor (BBX-DBB)
Citrus clementina, MapMan bin assignment (PLAZA 5.0)

Identifier: 15.5.1.1
Parent bin: RNA biosynthesis > transcriptional regulation > C2C2 transcription factor superfamily

Genes assigned to this bin (8):
LOC18045855, LOC18041643, LOC18033594, LOC18048723, LOC18033775, LOC18046748, LOC18037582, LOC18052585
